Pentose phosphate pathway - Erysipelothrix rhusiopathiae Fujisawa
KEGG pathway erh00030
Organism: Erysipelothrix rhusiopathiae Fujisawa (Prokaryotes > Bacteria > other Bacillota > Erysipelothrix)
The steps and any description are KEGG's general ones. This genome's genes are matched to them by orthology.
Class: Metabolism > Carbohydrate metabolism

Pentose phosphate pathway, oxidative phase, glucose-6P => ribulose-5P (module M00006, complete in this genome)
1) beta-D-Glucose 6-phosphate => D-Glucono-1,5-lactone 6-phosphate. beta-D-Glucose 6-phosphate + NADP+ <=> D-Glucono-1,5-lactone 6-phosphate + NADPH + H+ (R02736, EC 1.1.1.363, 1.1.1.49). Catalysed by glucose-6-phosphate 1-dehydrogenase: zwf (ERH_0455). Alternatively: beta-D-Glucose 6-phosphate + NAD+ <=> D-Glucono-1,5-lactone 6-phosphate + NADH + H+ (R10907, EC 1.1.1.363). Catalysed by glucose-6-phosphate 1-dehydrogenase: zwf.
2) D-Glucono-1,5-lactone 6-phosphate => 6-Phospho-D-gluconate. D-Glucono-1,5-lactone 6-phosphate + H2O <=> 6-Phospho-D-gluconate (R02035, EC 3.1.1.31). Catalysed by 6-phosphogluconolactonase: pgl (ERH_0398).
3) 6-Phospho-D-gluconate => D-Ribulose 5-phosphate. 6-Phospho-D-gluconate + NADP+ <=> D-Ribulose 5-phosphate + CO2 + NADPH + H+ (R01528, EC 1.1.1.44). Catalysed by 6-phosphogluconate dehydrogenase: gnd (ERH_0456). Alternatively: 6-Phospho-D-gluconate + NAD+ <=> D-Ribulose 5-phosphate + CO2 + NADH + H+ (R10221, EC 1.1.1.343). Catalysed by 6-phosphogluconate dehydrogenase: gnd.

Pentose phosphate pathway (Pentose phosphate cycle) (module M00004, partly present)
1) beta-D-Glucose 6-phosphate => D-Glucono-1,5-lactone 6-phosphate. Reaction R02736 (zwf), as in step 1 of module M00006. Alternatively: Reaction R10907 (zwf), as in step 1 of module M00006.
2) D-Glucono-1,5-lactone 6-phosphate => 6-Phospho-D-gluconate. Reaction R02035 (pgl), as in step 2 of module M00006.
3) 6-Phospho-D-gluconate => D-Ribulose 5-phosphate. Reaction R01528 (gnd), as in step 3 of module M00006. Alternatively: Reaction R10221 (gnd), as in step 3 of module M00006.
4) D-Ribulose 5-phosphate <=> D-Xylulose 5-phosphate (R01529, EC 5.1.3.1). Catalysed by ribulose-phosphate 3-epimerase: rpe (ERH_1027).
5) From the product of step 3: D-Ribulose 5-phosphate <=> D-Ribose 5-phosphate. D-Ribose 5-phosphate <=> D-Ribulose 5-phosphate (R01056, EC 5.3.1.6). Catalysed by ribose 5-phosphate isomerase B: rpiB (ERH_1609).
6) D-Ribose 5-phosphate + D-Xylulose 5-phosphate <=> Sedoheptulose 7-phosphate + D-Glyceraldehyde 3-phosphate. Sedoheptulose 7-phosphate + D-Glyceraldehyde 3-phosphate <=> D-Ribose 5-phosphate + D-Xylulose 5-phosphate (R01641, EC 2.2.1.1). Catalysed by transketolase: tkt (ERH_1578).
7) Sedoheptulose 7-phosphate + D-Glyceraldehyde 3-phosphate <=> D-Erythrose 4-phosphate + D-Fructose 6-phosphate. Reaction R08575. No gene is listed for this step.
8) D-Erythrose 4-phosphate + D-Xylulose 5-phosphate <=> D-Fructose 6-phosphate + D-Glyceraldehyde 3-phosphate. D-Fructose 6-phosphate + D-Glyceraldehyde 3-phosphate <=> D-Erythrose 4-phosphate + D-Xylulose 5-phosphate (R01067, EC 2.2.1.1). Catalysed by transketolase: tkt.
9) D-Fructose 6-phosphate <=> alpha-D-Glucose 6-phosphate. alpha-D-Glucose 6-phosphate <=> D-Fructose 6-phosphate (R13199, EC 5.3.1.9). Catalysed by glucose-6-phosphate isomerase: pgi (ERH_0099).
10) alpha-D-Glucose 6-phosphate <=> beta-D-Glucose 6-phosphate (R02739, EC 5.3.1.9). Catalysed by glucose-6-phosphate isomerase: pgi.

Formaldehyde assimilation, ribulose monophosphate pathway (module M00345, partly present)
1) D-Ribulose 5-phosphate + Formaldehyde <=> D-arabino-Hex-3-ulose 6-phosphate. Reaction R05338. No gene is listed for this step.
2) D-arabino-Hex-3-ulose 6-phosphate <=> D-Fructose 6-phosphate. Reaction R05339. No gene is listed for this step.
3) D-Fructose 6-phosphate => D-Fructose 1,6-bisphosphate. ATP + D-Fructose 6-phosphate <=> ADP + D-Fructose 1,6-bisphosphate (R00756, EC 2.7.1.11). Catalysed by 6-phosphofructokinase 1: pfkA (ERH_1011); ATP-dependent phosphofructokinase / diphosphate-dependent phosphofructokinase: ERH_1051.
4) D-Fructose 1,6-bisphosphate <=> D-Glyceraldehyde 3-phosphate. D-Fructose 1,6-bisphosphate <=> Glycerone phosphate + D-Glyceraldehyde 3-phosphate (R01068, EC 4.1.2.13). Catalysed by fructose-bisphosphate aldolase, class II: fba (ERH_1632).

Further reactions
  2-Dehydro-3-deoxy-6-phospho-D-gluconate <=> D-Glyceraldehyde 3-phosphate + Pyruvate (R05605, EC 4.1.2.14). Catalysed by 2-dehydro-3-deoxyphosphogluconate aldolase / (4S)-4-hydroxy-2-oxoglutarate aldolase: ERH_1223.
  D-Ribose 5-phosphate <=> 5-Phospho-alpha-D-ribose 1-diphosphate. ATP + D-Ribose 5-phosphate <=> AMP + 5-Phospho-alpha-D-ribose 1-diphosphate (R01049, EC 2.7.6.1). Catalysed by ribose-phosphate pyrophosphokinase: prs (ERH_1657).
  2-Dehydro-3-deoxy-D-gluconate => 2-Dehydro-3-deoxy-6-phospho-D-gluconate. ATP + 2-Dehydro-3-deoxy-D-gluconate <=> ADP + 2-Dehydro-3-deoxy-6-phospho-D-gluconate (R01541, EC 2.7.1.45). Catalysed by 2-dehydro-3-deoxygluconokinase: kdgK (ERH_1224).
  D-Fructose 6-phosphate <=> D-Fructose 1,6-bisphosphate. Diphosphate + D-Fructose 6-phosphate <=> Orthophosphate + D-Fructose 1,6-bisphosphate (R00764, EC 2.7.1.90). Catalysed by ATP-dependent phosphofructokinase / diphosphate-dependent phosphofructokinase: ERH_1051.
  alpha-D-Glucose 6-phosphate <=> beta-D-Fructose 6-phosphate (R02740, EC 5.3.1.9). Catalysed by glucose-6-phosphate isomerase: pgi.
  D-Ribose <=> D-Ribose 5-phosphate. ATP + D-Ribose <=> ADP + D-Ribose 5-phosphate (R01051, EC 2.7.1.15). Catalysed by ribokinase: rbsK (ERH_1481).
  alpha-D-Ribose 1-phosphate <=> D-Ribose 5-phosphate (R01057, EC 5.4.2.2, 5.4.2.7). Catalysed by phosphoglucomutase: ERH_1579; phosphopentomutase: deoB (ERH_0881).
  2-Deoxy-D-ribose 1-phosphate <=> 2-Deoxy-D-ribose 5-phosphate (R02749, EC 5.4.2.7). Catalysed by phosphopentomutase: deoB.
  2-Deoxy-D-ribose 5-phosphate <=> D-Glyceraldehyde 3-phosphate. 2-Deoxy-D-ribose 5-phosphate <=> D-Glyceraldehyde 3-phosphate + Acetaldehyde (R01066, EC 4.1.2.4). Catalysed by deoxyribose-phosphate aldolase: deoC (ERH_0988).
  Deoxyribose <=> 2-Deoxy-D-ribose 5-phosphate. 2-Deoxy-D-ribose 5-phosphate + ADP <=> Deoxyribose + ATP (R02750, EC 2.7.1.15). Catalysed by ribokinase: rbsK.

Modules complete in this genome
  PRPP biosynthesis, ribose-5P => PRPP (M00005)
  Pentose phosphate pathway, oxidative phase, glucose-6P => ribulose-5P (M00006)
